L-lysine biosynthesis via DAP pathway in Pararhodobacter aggregans

Class: Amino-acid biosynthesis. Proteins placed by automatic annotation (unreviewed entries).

Sub-pathway: (S)-tetrahydrodipicolinate from L-aspartate
Step 1 of 4: aspartate kinase (EC 2.7.2.4). Genes: DDE23_23700 (A0A2T7UK25)
  L-aspartate + ATP = 4-phospho-L-aspartate + ADP [RHEA:23776]
Step 2 of 4: aspartate-semialdehyde dehydrogenase (EC 1.2.1.11). Genes: asd (DDE23_17030, A0A2T7UNQ5), asd (DDE23_07105, A0A2T7UTB5)
  L-aspartate 4-semialdehyde + phosphate + NADP(+) = 4-phospho-L-aspartate + NADPH + H(+) [RHEA:24284]
Step 3 of 4: 4-hydroxy-tetrahydrodipicolinate synthase (EC 4.3.3.7). Genes: dapA (DDE23_16330, A0A2T7UNH7)
  L-aspartate 4-semialdehyde + pyruvate = (2S,4S)-4-hydroxy-2,3,4,5-tetrahydrodipicolinate + H2O + H(+) [RHEA:34171]
Step 4 of 4: 4-hydroxy-tetrahydrodipicolinate reductase (EC 1.17.1.8). Genes: dapB (DDE23_07840, A0A2T7UTQ0)
  (S)-2,3,4,5-tetrahydrodipicolinate + NADP(+) + H2O = (2S,4S)-4-hydroxy-2,3,4,5-tetrahydrodipicolinate + NADPH + H(+) [RHEA:35331]
  (S)-2,3,4,5-tetrahydrodipicolinate + NAD(+) + H2O = (2S,4S)-4-hydroxy-2,3,4,5-tetrahydrodipicolinate + NADH + H(+) [RHEA:35323]

Sub-pathway: LL-2,6-diaminopimelate from (S)-tetrahydrodipicolinate (succinylase route)
Step 1 of 3: 2,3,4,5-tetrahydropyridine-2,6-dicarboxylate N-succinyltransferase (EC 2.3.1.117). Genes: dapD (DDE23_10780, A0A2T7URF1)
  (S)-2,3,4,5-tetrahydrodipicolinate + succinyl-CoA + H2O = (S)-2-succinylamino-6-oxoheptanedioate + CoA [RHEA:17325]
Step 3 of 3: succinyl-diaminopimelate desuccinylase (EC 3.5.1.18). Genes: dapE (DDE23_10760, A0A2T7URR0)
  N-succinyl-(2S,6S)-2,6-diaminopimelate + H2O = (2S,6S)-2,6-diaminopimelate + succinate [RHEA:22608]

Sub-pathway: DL-2,6-diaminopimelate from LL-2,6-diaminopimelate
Step 1 of 1: diaminopimelate epimerase (EC 5.1.1.7). Genes: dapF (DDE23_16760, A0A2T7UNK6)
  (2S,6S)-2,6-diaminopimelate = meso-2,6-diaminopimelate [RHEA:15393]

Sub-pathway: L-lysine from DL-2,6-diaminopimelate
Step 1 of 1: diaminopimelate decarboxylase (EC 4.1.1.20). Genes: lysA (DDE23_03810, A0A2T7UXL7)
  meso-2,6-diaminopimelate + H(+) = L-lysine + CO2 [RHEA:15101]
